Organism: Xenopus tropicalis

Receptors in cell-cell communication lists:
- mst1rl: listed by ConnectomeDB2025; inferred from the human pair; PMID 8062829, 9045873

Ligand: mst1